Entner-Doudoroff pathway in Priestia aryabhattai K13

Genome GCF_002688605.1 (Bacilli); 1 of 1 orthologous groups present.

- Eda, 2-keto-3-deoxy-6-phosphogluconate aldolase (COG0800; EC 4.1.2.14): CR091_RS14780 (WP_014459503.1, 214 aa), CR091_RS17835 (WP_098999697.1, 220 aa)
